A KEGG organism pathway
Organism: Lapidilactobacillus dextrinicus (Prokaryotes > Bacteria > Bacilli > Lapidilactobacillus)
Derived from the reference map by orthology, which does not show that the pathway is active here.
Only part of this genome's gene assignments is listed here.

## Genes
* atpB (LH506_02225): F-type H+-transporting ATPase subunit a [K02108]
* atpF (LH506_02235): F-type H+-transporting ATPase subunit b [K02109]
* atpE (LH506_02230): F-type H+-transporting ATPase subunit c [K02110]
* LH506_02245: F0F1 ATP synthase subunit alpha [K02111; EC 7.1.2.2, 7.2.2.1]
* atpD (LH506_02255): F0F1 ATP synthase subunit beta [K02112; EC 7.1.2.2, 7.2.2.1]
* LH506_05460: manganese-dependent inorganic pyrophosphatase [K15986; EC 3.6.1.1]

Name of this pathway: Oxidative phosphorylation - Lapidilactobacillus dextrinicus
KEGG pathway ldx00190
Class: Metabolism > Energy metabolism

## Modules complete in this genome
* F-type ATPase, prokaryotes and chloroplasts (M00157)
